Organism: Digitaria exilis
Source: MapMan bin assignment (PLAZA 5.0)

Phosphatidate (57):
Dexi1A01G0001080, Dexi1B01G0001000, Dexi1B01G0028540, Dexi2A01G0007850, Dexi2A01G0028660, Dexi2B01G0007160, Dexi2B01G0027470, Dexi3A01G0005850, Dexi3A01G0019980, Dexi3A01G0022300, Dexi3A01G0027740, Dexi3A01G0031070, Dexi3A01G0032430, Dexi3A01G0033480, Dexi3B01G0005870, Dexi3B01G0020160, Dexi3B01G0020590, Dexi3B01G0023000, Dexi3B01G0028680, Dexi3B01G0032580, Dexi3B01G0034000, Dexi3B01G0034940, Dexi5A01G0011050, Dexi5A01G0029160, Dexi5A01G0029830,
Dexi5A01G0032910, Dexi5A01G0038310, Dexi5B01G0011340, Dexi5B01G0021230, Dexi5B01G0029370, Dexi5B01G0030160, Dexi5B01G0033060, Dexi5B01G0038200, Dexi6A01G0005860, Dexi6A01G0009390, Dexi6B01G0005460, Dexi6B01G0008130, Dexi7A01G0020080, Dexi7B01G0020800, Dexi8A01G0016290, Dexi8A01G0017690, Dexi8B01G0014530, Dexi8B01G0015880, Dexi9A01G0002400, Dexi9A01G0019390, Dexi9A01G0032260, Dexi9A01G0046100, Dexi9B01G0002150, Dexi9B01G0009280, Dexi9B01G0018940,
Dexi9B01G0023050, Dexi9B01G0026700, Dexi9B01G0030990, Dexi9B01G0045400, DexiUA01G0008780, DexiUA01G0009690, DexiUA01G0024710

Diacylglycerol (18):
Dexi5B01G0022790, Dexi5A01G0022560, Dexi4B01G0017300, Dexi6A01G0011720, Dexi4B01G0017080, Dexi3A01G0017240, Dexi4A01G0017400, Dexi2A01G0014680, Dexi3B01G0017690, Dexi5B01G0022780, Dexi9A01G0038860, Dexi6B01G0009880, Dexi5B01G0007680, Dexi5A01G0007260, Dexi4A01G0017670, Dexi5A01G0022550, Dexi9B01G0037820, Dexi4B01G0017070

Triacylglycerol (13):
Dexi4B01G0015460 Dexi2B01G0017780 Dexi3A01G0010510 Dexi1A01G0025220 Dexi2A01G0019040 Dexi4A01G0012970 Dexi3B01G0010690 Dexi4B01G0012980 Dexi1B01G0024080 Dexi3A01G0013860 Dexi3A01G0013850 Dexi4A01G0015550 Dexi3B01G0014100

Phosphatidylethanolamine (40):
Dexi1A01G0001530, Dexi1A01G0016380, Dexi1B01G0001490, Dexi1B01G0015300, Dexi2A01G0015870, Dexi2A01G0018620, Dexi2B01G0014860, Dexi2B01G0017400, Dexi3A01G0001220, Dexi3A01G0018580, Dexi3A01G0026510, Dexi3B01G0000390, Dexi3B01G0000400, Dexi3B01G0000680, Dexi3B01G0001330, Dexi3B01G0019000, Dexi3B01G0027330, Dexi4A01G0007300, Dexi4A01G0007310, Dexi4A01G0007320, Dexi4A01G0023200, Dexi4B01G0007630, Dexi4B01G0007640, Dexi4B01G0007650, Dexi4B01G0022680,
Dexi5A01G0039460, Dexi5B01G0014460, Dexi5B01G0039130, Dexi6A01G0007910, Dexi6B01G0006620, Dexi7A01G0020230, Dexi7B01G0020970, Dexi8A01G0001220, Dexi8B01G0001170, Dexi9A01G0001630, Dexi9A01G0035440, Dexi9B01G0001550, Dexi9B01G0034110, Dexi9B01G0049510, DexiUA01G0022500

Phosphatidylcholine (37):
Dexi1B01G0018950, Dexi5A01G0024170, Dexi3A01G0017950, Dexi3B01G0017800, Dexi1B01G0009310, Dexi5A01G0019250, Dexi6A01G0004970, Dexi5B01G0025480, Dexi9A01G0027730, Dexi1A01G0001530, Dexi4B01G0007640, Dexi3B01G0018360, Dexi5B01G0024410, Dexi5B01G0024420, Dexi1A01G0020270, Dexi4A01G0007320, Dexi6B01G0004610, Dexi1A01G0005870, Dexi5A01G0024160, Dexi4B01G0007650, Dexi9B01G0026650, Dexi1B01G0001490, Dexi5A01G0025250, Dexi5B01G0019500, Dexi5A01G0003980,
Dexi4B01G0016740, Dexi4A01G0016980, DexiUA01G0022500, Dexi3A01G0017320, Dexi4A01G0007310, Dexi1A01G0023190, Dexi4A01G0007300, Dexi1B01G0005570, Dexi1A01G0009740, Dexi5B01G0004060, Dexi1B01G0022190, Dexi4B01G0007630

Phosphatidylserine (3):
Dexi3A01G0016950, Dexi5A01G0009160, Dexi5B01G0009610

Phosphatidylglycerol (15):
Dexi3A01G0018460, Dexi2B01G0013870, Dexi5A01G0027520, Dexi9A01G0028900, Dexi5B01G0027730, Dexi2A01G0014860, Dexi5A01G0029700, Dexi3B01G0018930, Dexi5A01G0026350, Dexi1A01G0006530, Dexi1B01G0006180, Dexi9B01G0038110, Dexi5B01G0029880, Dexi5B01G0026610, Dexi9B01G0027770

Cardiolipin (3):
Dexi2A01G0023560, Dexi5A01G0029510, Dexi5B01G0029710

MapMan bin: Lipid metabolism > glycerolipid biosynthesis
Identifier: 5.2
Parent bin: Lipid metabolism
Child terms with annotated genes: Lipid metabolism > glycerolipid biosynthesis > phosphatidate (57); Lipid metabolism > glycerolipid biosynthesis > diacylglycerol (18); Lipid metabolism > glycerolipid biosynthesis > triacylglycerol (13); Lipid metabolism > glycerolipid biosynthesis > phosphatidylethanolamine (40); Lipid metabolism > glycerolipid biosynthesis > phosphatidylcholine (37); Lipid metabolism > glycerolipid biosynthesis > phosphatidylserine (3); Lipid metabolism > glycerolipid biosynthesis > phosphatidylglycerol (15); Lipid metabolism > glycerolipid biosynthesis > cardiolipin (3)
